Molybdopterin biosynthesis in Alteromonas mediterranea DE

Class: Cofactor biosynthesis. Proteins placed by automatic annotation (unreviewed entries).

Member: molybdopterin synthase (EC 2.8.1.12). Genes: MADE_1013520 (F2G9L8), MADE_1019325 (F2GAM3)
  2 [molybdopterin-synthase sulfur-carrier protein]-C-terminal-Gly-aminoethanethioate + cyclic pyranopterin phosphate + H2O = molybdopterin + 2 [molybdopterin-synthase sulfur-carrier protein]-C-terminal Gly-Gly + 2 H(+) [RHEA:26333]
Member: molybdopterin molybdotransferase (EC 2.10.1.1). Genes: MADE_1010945 (F2G440), MADE_1019310 (F2GAM0)
  adenylyl-molybdopterin + molybdate = Mo-molybdopterin + AMP + H(+) [RHEA:35047]
Member: GTP 3',8-cyclase (EC 4.1.99.22). Genes: MADE_1007315 (F2G6R8), MADE_1019350 (F2GAM8)
  GTP + AH2 + S-adenosyl-L-methionine = (8S)-3',8-cyclo-7,8-dihydroguanosine 5'-triphosphate + 5'-deoxyadenosine + L-methionine + A + H(+) [RHEA:49576]
Member: cyclic pyranopterin monophosphate synthase (EC 4.6.1.17). Genes: moaC (MADE_1013530, F2G9M0)
  (8S)-3',8-cyclo-7,8-dihydroguanosine 5'-triphosphate = cyclic pyranopterin phosphate + diphosphate [RHEA:49580]
Other members. Genes: MADE_1013525 (F2G9L9), MADE_1013535 (F2G9M1), MADE_1019330 (F2GAM4)
